A KEGG organism pathway
Organism: Pseudomonas antarctica (Prokaryotes > Bacteria > other Gammaproteobacteria > Pseudomonas)
Projected from a reference pathway through KEGG orthologs, so not all of it need apply to this organism.

Genes:
A7J50_1690: Transcription-repair-coupling factor [K03723; EC 5.6.2.4]
A7J50_2355: excinuclease ABC subunit
A7J50_5222: excinuclease ABC subunit
A7J50_3886: UvrABC system protein [K03702]
A7J50_2210: UvrABC system protein [K03703]

Name of this pathway: Nucleotide excision repair - Pseudomonas antarctica
KEGG pathway panr03420
Class: Genetic Information Processing > Replication and repair

Nucleotide excision repair (NER) is a mechanism to recognize and repair bulky DNA damage caused by compounds, environmental carcinogens, and exposure to UV-light. In humans hereditary defects in the NER pathway are linked to at least three diseases: xeroderma pigmentosum (XP), Cockayne syndrome (CS), and trichothiodystrophy (TTD). The repair of damaged DNA involves at least 30 polypeptides within two different sub-pathways of NER known as transcription-coupled repair (TCR-NER) and global genome repair (GGR-NER). TCR refers to the expedited repair of lesions located in the actively transcribed strand of genes by RNA polymerase II (RNAP II). In GGR-NER the first step of damage recognition involves XPC-hHR23B complex together with XPE complex (in prokaryotes, uvrAB complex). The following steps of GGR-NER and TCR-NER are similar.
